Pathway: Mycolic acid biosynthesis - Streptomyces inhibens
KEGG pathway sine00074
Organism: Streptomyces inhibens (Prokaryotes > Bacteria > Actinomycetota > Streptomyces)
Genes are placed on KEGG's reference pathway by orthology. The organism may not use every step.
Class: Metabolism > Lipid metabolism

Mycolic acids are alpha-alkyl, beta-hydroxy long-chain fatty acids, which are essential components of the cell walls of mycobacteria and related bacteria such as Nocardia and Rhodococcus. The structures of mycolic acids are composed of a meromycolic chain and an alpha-branch. Functional groups and carbon chain lengths vary depending on the genus, species and strain levels of bacteria. Corynebacteria also synthesize mycolic acids, called corynomycolic acids, which are shorter and less modified than mycobacterial mycolic acids. In mycobacteria, the biosynthetic pathway starts with de novo synthesis and elongation of fatty acids by FAS I and FAS II, respectively. FAS II products undergo further elongation, desaturation and modification to produce meromycolic acids, while carboxylation of very-long-chain acyl-CoA further elongated by FAS I yields carboxyacyl-CoA (alpha-branch). Mycolic beta-ketoester formed by condensation of the activated meromycolic chain and the carboxylated acyl chain, upon reduction, leads to the mature mycolate, TMM (trehalose monomycolate). Mycolyltransferase (Ag85) then catalyzes the transfer of a mycolate from TMM to the cell wall arabinogalactan and to other TMMs to form mAGP and TDM (trehalose dimycolate), respectively.

Reactions:
  Acetyl-CoA => Malonyl-CoA. ATP + Acetyl-CoA + HCO3- <=> ADP + Orthophosphate + Malonyl-CoA (R00742, EC 6.4.1.2). Catalysed by acetyl-CoA/propionyl-CoA/long-chain acyl-CoA carboxylase, biotin carboxylase, biotin carboxyl carrier protein: KI385_28490.
  Malonyl-CoA + Acyl-carrier protein => Malonyl-[acyl-carrier protein]. Malonyl-CoA + Acyl-carrier protein <=> CoA + Malonyl-[acyl-carrier protein] (R01626, EC 2.3.1.39). Catalysed by [acyl-carrier-protein] S-malonyltransferase: KI385_15150.
  Long-chain trans-2-enoyl-[acyl-carrier protein] => Long-chain acyl-[acyl-carrier protein]. Long-chain acyl-[acyl-carrier protein] + NAD+ <=> Long-chain trans-2-enoyl-[acyl-carrier protein] + NADH + H+ (R13261, EC 1.3.1.118). Catalysed by meromycolic acid enoyl-[acyl-carrier protein] reductase: fabI (KI385_11665), fabI (KI385_22555).
  Very-long-chain trans-2-enoyl-[acyl-carrier protein] => Very-long-chain acyl-[acyl-carrier protein]. Very-long-chain acyl-[acyl-carrier protein] + NAD+ <=> Very-long-chain trans-2-enoyl-[acyl-carrier protein] + NADH + H+ (R13265, EC 1.3.1.118). Catalysed by meromycolic acid enoyl-[acyl-carrier protein] reductase: fabI.
  Ultra-long-chain mono-unsaturated trans-2-enoyl-[acyl-carrier protein] => Ultra-long-chain mono-unsaturated acyl-[acyl-carrier protein]. Ultra-long-chain mono-unsaturated acyl-[acyl-carrier protein] + NAD+ <=> Ultra-long-chain mono-unsaturated trans-2-enoyl-[acyl-carrier protein] + NADH + H+ (R13269, EC 1.3.1.118). Catalysed by meromycolic acid enoyl-[acyl-carrier protein] reductase: fabI.
  Ultra-long-chain di-unsaturated trans-2-enoyl-[acyl-carrier protein] => Ultra-long-chain di-unsaturated acyl-[acyl-carrier protein]. Ultra-long-chain di-unsaturated acyl-[acyl-carrier protein] + NAD+ <=> Ultra-long-chain di-unsaturated trans-2-enoyl-[acyl-carrier protein] + NADH + H+ (R13273, EC 1.3.1.118). Catalysed by meromycolic acid enoyl-[acyl-carrier protein] reductase: fabI.
  Very-long-chain acyl-CoA => Very-long-chain alpha-carboxyacyl-CoA. ATP + Very-long-chain acyl-CoA + HCO3- <=> ADP + Orthophosphate + Very-long-chain alpha-carboxyacyl-CoA (R13256, EC 6.4.1.-). Catalysed by acetyl-CoA/propionyl-CoA/long-chain acyl-CoA carboxylase, biotin carboxylase, biotin carboxyl carrier protein: KI385_28490; propionyl-CoA/long-chain acyl-CoA carboxylase carboxyl transferase subunit: KI385_28540; acyl-CoA carboxylase epsilon subunit: KI385_28535.
  Apo-[acyl-carrier protein] => Acyl-carrier protein. CoA + Apo-[acyl-carrier protein] <=> Adenosine 3',5'-bisphosphate + Acyl-carrier protein (R01625, EC 2.7.8.7). Catalysed by holo-[acyl-carrier protein] synthase: KI385_20285; enterobactin synthetase component D / holo-[acyl-carrier protein] synthase: KI385_34260.

Other genes on the map:
  KI385_03230: acyl carrier protein [K02078]
  KI385_15160: acyl carrier protein [K02078]
  KI385_22550: acyl carrier protein [K02078]
  KI385_39180: acyl carrier protein [K02078]
  KI385_16565: acyl-ACP desaturase [K03921; EC 1.14.19.2, 1.14.19.11, 1.14.19.26]
